Pyridoxal 5'-phosphate biosynthesis

Organism: Selaginella moellendorffii
Source: Plant Reactome R-SMO-1119594; GO: pyridoxal 5'-phosphate biosynthetic process (GO:0042823)

Inferred computationally, by protein orthology, from the curated rice pathway; names of forms and residue numbers follow that pathway's proteins.

Part of: Cofactor biosyntheses

Steps:

Reaction 1: pyridoxal 5'-phosphate synthase
Reaction: PDXP + O2 → H2O2 + PXLP
Location: cytosol
Enzyme or catalyst: pyridoxal 5'-phosphate synthase, pyridoxamine phosphate oxidase activity (EC 1.4.3.5)
Where:
  PDXP = pyridoxine 5'-phosphate
  PXLP = pyridoxal 5'-phosphate(2-)
  pyridoxal 5'-phosphate synthase = any of Homologues of pyridoxamine 5'-phosphate oxidase family protein (LOC_OS02G05500.1), Homologues of pyridoxamine 5'-phosphate oxidase family protein (LOC_OS10G23120.1)
  Homologues of pyridoxamine 5'-phosphate oxidase family protein (LOC_OS02G05500.1) = any of LOC9658789, LOC9663243
  Homologues of pyridoxamine 5'-phosphate oxidase family protein (LOC_OS10G23120.1) = any of LOC9661210, LOC9654835

Members (4): LOC9654835, LOC9658789, LOC9661210, LOC9663243